Nutrient uptake > phosphorus assimilation
Oryza sativa ssp. japonica, MapMan bin assignment (PLAZA 5.0)

Identifier: 25.3
Parent bin: Nutrient uptake
Child terms with annotated genes: Nutrient uptake > phosphorus assimilation > phosphate signalling (8); Nutrient uptake > phosphorus assimilation > phosphate uptake (18); Nutrient uptake > phosphorus assimilation > phosphate homeostasis (4)

Nutrient uptake > phosphorus assimilation > phosphate signalling (8):
LOC4333078, LOC4341465, LOC4328654, LOC4348535, LOC4332726, LOC4334647, LOC9271158, PHR2

Nutrient uptake > phosphorus assimilation > phosphate uptake (18):
LOC4348740, LOC4335115, LOC9270401, LOC4324187, LOC4335113, LOC4346342, LOC9267349, LOC4342601, LOC4331635, LOC4341088, LOC4331637, LOC9270427, LOC4331090, LOC4348741, LOC4340904, LOC4331634, LOC4331542, LOC4335116

Nutrient uptake > phosphorus assimilation > phosphate homeostasis (4):
LOC4326008, LOC4333590, LOC4339579, LOC4344254
